Pyruvate metabolism in Variovorax paradoxus H108
Subsystem of AGORA2 Variovorax paradoxus H108, a genome-scale metabolic model of Variovorax paradoxus H108, version 2.01. It holds 17 reactions and 43 genes.

1. aldehyde dehydrogenase (aminoacetaldehyde, nad[c]) (AACGLYDH), EC 1.2.1.3
   Aminoacetaldehyde + H2O + NAD+ <=> Glycine + 2 H+ + NADH  (cytosol)
   Genes: APR47_RS23925 or APR47_RS21590 or APR47_RS20055 or APR47_RS32460 or APR47_RS35050 or APR47_RS23315 or APR47_RS32095 or APR47_RS01780 or APR47_RS26790 or APR47_RS04275 or APR47_RS09230 or APR47_RS30760 or APR47_RS41260

2. acetaldehyde dehydrogenase (acetylating) (ACALD), EC 1.2.1.10
   Acetaldehyde + CoA + NAD+ <=> Acetyl-CoA + H+ + NADH  (cytosol)

3. Acetyl-CoA:carbon-dioxide ligase (ADP-forming) (ACCOACL), EC 6.4.1.2
   Acetyl-CoA + Carboxybiotin-carboxyl-carrier protein => Holocarboxylase (biotin covalent bound to Lys residue of apoC) + Malonyl-CoA  (cytosol)
   Genes: APR47_RS33330 and APR47_RS08705

4. phosphotransacetylase (PTAr), EC 2.3.1.8
   Acetyl-CoA + phosphate <=> Acetyl phosphate + CoA  (cytosol)
   Genes: APR47_RS38120 or APR47_RS21790

5. acetate kinase (ACKr), EC 2.7.2.1
   Acetate + ATP <=> Acetyl phosphate + ADP  (cytosol)
   Genes: APR47_RS38070

6. 2-Oxogluterate synthase (AKGS), EC 1.2.4.2, 1.8.1.4, 2.3.1.61
   CO2 + NADH + Succinyl-CoA => 2-Oxoglutarate + CoA + NAD+  (cytosol)
   Genes: APR47_RS35540 or (APR47_RS35530 or APR47_RS08355) or APR47_RS35535

7. alcohol dehydrogenase (glycerol) (ALCD19), EC 1.1.1.1
   D-Glyceraldehyde + H+ + NADH <=> Glycerol + NAD+  (cytosol)
   Genes: APR47_RS12255 or APR47_RS38355 or APR47_RS00485 or APR47_RS06080 or APR47_RS00795 or APR47_RS16165 or APR47_RS40335 or APR47_RS24215 or APR47_RS17195

8. (S)-Lactaldehyde:NADP+ oxidoreductase (LALDO3), EC 1.1.1.283, 1.2.1.49
   (S)-lactaldehyde + NADP+ <=> H+ + methylglyoxal + NADPH  (cytosol)
   Genes: APR47_RS02955

9. Lactoylglutathione Lyase (LGTHL), EC 4.4.1.5
   Reduced glutathione + methylglyoxal => (R)-S-lactoylglutathionate(1-)  (cytosol)
   Genes: APR47_RS41455

10. Hydroxyacylglutathione Hydrolase (GLYOX), EC 3.1.2.6
   H2O + (R)-S-lactoylglutathionate(1-) => Reduced glutathione + H+ + D-lactate  (cytosol)
   Genes: APR47_RS09120

11. D-Lactate Dehydrogenase (LDH_D), EC 1.1.1.28
   D-lactate + NAD+ <=> H+ + NADH + Pyruvate  (cytosol)

12. Lactaldehyde Dehydrogenase (LCADi), EC 1.2.1.22
   H2O + (S)-lactaldehyde + NAD+ => 2 H+ + L-lactate + NADH  (cytosol)
   Genes: (APR47_RS43365 or APR47_RS10010) or APR47_RS02940

13. L-Lactate dehydrogenase, irreversible (L_LACD)
   2 Ferricytochrome c + L-lactate => 2 Ferrocytochrome C + 2 H+ + Pyruvate  (cytosol)
   Genes: APR47_RS19895 or APR47_RS03105 or APR47_RS26755

14. L-Lactate dehydrogenase (ubiquinone) (L_LACD2), EC 1.1.2.3
   L-lactate + Ubiquinone-8 => Pyruvate + Ubiquinol-8  (cytosol)
   Genes: APR47_RS19895 or APR47_RS03105 or APR47_RS26755

15. L-Lactate dehydrogenase (menaquinone) (L_LACD3), EC 1.1.2.3
   L-lactate + Menaquinone 8 => Menaquinol 8 + Pyruvate  (cytosol)
   Genes: APR47_RS03105 or APR47_RS19895 or APR47_RS26755

16. Malic Enzyme (NADP) (ME2), EC 1.1.1.40
   L-malate + NADP+ => CO2 + NADPH + Pyruvate  (cytosol)
   Genes: APR47_RS09755 or APR47_RS17570

17. phosphoenolpyruvate carboxylase, reversible (PPCr), EC 4.1.1.31
   H+ + Oxaloacetate + phosphate <=> CO2 + H2O + Phosphoenolpyruvate  (cytosol)
   Genes: APR47_RS08940